Organism: Tricholaema leucomelas. Proteins placed by automatic annotation (unreviewed entries).

Sub-pathway: hypotaurine from L-cysteine
Step 1 of 2: cysteine dioxygenase (EC 1.13.11.20). Genes: Cdo1 (TRILEU_R05808, A0A852IM64)
  L-cysteine + O2 = 3-sulfino-L-alanine + H(+) [RHEA:20441]

Pathway: taurine biosynthesis (organosulfur biosynthesis) in Tricholaema leucomelas.
